Organism: Corynebacterium pollutisoli. Proteins placed by automatic annotation (unreviewed entries).

Sub-pathway: (S)-malate from fumarate
Step 1 of 1: fumarate hydratase (EC 4.2.1.2). Genes: fumC (SAMN06295981_2198, A0A1X7K557)
  (S)-malate = fumarate + H2O [RHEA:12460]

Sub-pathway: oxaloacetate from (S)-malate (quinone route)
Step 1 of 1: malate dehydrogenase (quinone) (EC 1.1.5.4). Genes: mqo (SAMN06295981_0542, A0A1X7IA49)
  (S)-malate + a quinone = a quinol + oxaloacetate [RHEA:46012]

Sub-pathway: isocitrate from oxaloacetate
Step 1 of 2: citrate synthase (unknown stereospecificity) (EC 2.3.3.16); citrate (Si)-synthase (EC 2.3.3.1). Genes: SAMN06295981_1408 (A0A1X7JAX7), SAMN06295981_2063 (A0A1X7JZH8)
  oxaloacetate + acetyl-CoA + H2O = citrate + CoA + H(+) [RHEA:16845]
Step 2 of 2: aconitate hydratase (EC 4.2.1.3); 2-methylisocitrate dehydratase (EC 4.2.1.99). Genes: SAMN06295981_1733 (A0A1X7JMZ9), SAMN06295981_1869 (A0A1X7JQV7)
  citrate = D-threo-isocitrate [RHEA:10336]
  (2S,3R)-3-hydroxybutane-1,2,3-tricarboxylate = 2-methyl-cis-aconitate + H2O [RHEA:17941]

Sub-pathway: succinyl-CoA from 2-oxoglutarate (dehydrogenase route)
Step 1 of 1: dihydrolipoyllysine-residue succinyltransferase (EC 2.3.1.61); oxoglutarate dehydrogenase (succinyl-transferring) (EC 1.2.4.2). Genes: SAMN06295981_2492 (A0A1X7KF38)
  N(6)-[(R)-dihydrolipoyl]-L-lysyl-[protein] + succinyl-CoA = N(6)-[(R)-S(8)-succinyldihydrolipoyl]-L-lysyl-[protein] + CoA [RHEA:15213]
  N(6)-[(R)-lipoyl]-L-lysyl-[protein] + 2-oxoglutarate + H(+) = N(6)-[(R)-S(8)-succinyldihydrolipoyl]-L-lysyl-[protein] + CO2 [RHEA:12188]

Sub-pathway: succinate from succinyl-CoA (ligase route)
Step 1 of 1: succinate--CoA ligase (ADP-forming) (EC 6.2.1.5); succinate--CoA ligase (GDP-forming) (EC 6.2.1.4). Genes: sucD (SAMN06295981_0637, A0A1X7IBR2), sucC (SAMN06295981_0636, A0A1X7ICB2)
  succinate + ATP + CoA = succinyl-CoA + ADP + phosphate [RHEA:17661]
  GTP + succinate + CoA = succinyl-CoA + GDP + phosphate [RHEA:22120]

Pathway: tricarboxylic acid cycle (carbohydrate metabolism) in Corynebacterium pollutisoli.
